Methane metabolism - Pseudomonas danubii JDS02PS016
KEGG pathway pdan00680
Organism: Pseudomonas danubii JDS02PS016
The steps and any description are KEGG's general ones. This genome's genes are matched to them by orthology.
Only part of this genome's gene assignments is listed here.
Class: Metabolism > Energy metabolism

## Serine biosynthesis, glycerate-3P => serine (module M00020, partly present)
1. 3-Phospho-D-glycerate => 3-Phosphonooxypyruvate. Reaction R01513.
2. 3-Phosphonooxypyruvate => O-Phospho-L-serine. O-Phospho-L-serine + 2-Oxoglutarate <=> 3-Phosphonooxypyruvate + L-Glutamate (R04173, EC 2.6.1.52). Catalysed by phosphoserine aminotransferase: serC (PFZ56_26775).
3. O-Phospho-L-serine => L-Serine. O-Phospho-L-serine + H2O <=> L-Serine + Orthophosphate (R00582, EC 3.1.3.3). Catalysed by phosphoserine phosphatase: serB (PFZ56_08580); phosphoserine / homoserine phosphotransferase: thrH (PFZ56_15060).

## Further reactions
Phosphoenolpyruvate => Oxaloacetate. Orthophosphate + Oxaloacetate <=> H2O + Phosphoenolpyruvate + CO2 (R00345, EC 4.1.1.31). Catalysed by phosphoenolpyruvate carboxylase: ppc (PFZ56_11505).
Acetyl phosphate <=> Acetyl-CoA. Acetyl-CoA + Orthophosphate <=> CoA + Acetyl phosphate (R00230, EC 2.3.1.8). Catalysed by phosphate acetyltransferase: pta (PFZ56_10485).
Formaldehyde => Formate. Formaldehyde + NAD+ + H2O <=> Formate + NADH + H+ (R00604, EC 1.2.1.46). Catalysed by glutathione-independent formaldehyde dehydrogenase: fdhA (PFZ56_03040).
